Glutathione metabolism in Sphaerisporangium siamense

Class: Sulfur metabolism. Proteins placed by automatic annotation (unreviewed entries).

Member: glutathione gamma-glutamate hydrolase (EC 3.4.19.13); gamma-glutamyltransferase (EC 2.3.2.2). Genes: BJ982_007320 (A0A7W7GG71)
  an S-substituted glutathione + H2O = an S-substituted L-cysteinylglycine + L-glutamate [RHEA:59468]
  glutathione + H2O = L-cysteinylglycine + L-glutamate [RHEA:28807]
  an N-terminal (5-L-glutamyl)-[peptide] + an alpha-amino acid = 5-L-glutamyl amino acid + an N-terminal L-alpha-aminoacyl-[peptide] [RHEA:23904]
